A KEGG organism pathway
Organism: Oryzomicrobium terrae (Prokaryotes > Bacteria > Betaproteobacteria > Oryzomicrobium)
Projected from a reference pathway through KEGG orthologs, so not all of it need apply to this organism.
Only part of this genome's gene assignments is listed here.

[Reactions]
Trinitrotoluene => 4-Hydroxylamino-2,6-dinitrotoluene. Trinitrotoluene + 2 NADPH + 2 H+ <=> 4-Hydroxylamino-2,6-dinitrotoluene + 2 NADP+ + H2O (R08014, EC 1.-.-.-). Catalysed by N-ethylmaleimide reductase: nemA (OTERR_19540), nemA (OTERR_22210).
Trinitrotoluene => 4-Hydroxylamino-2,6-dinitrotoluene. Trinitrotoluene + 2 NADH + 2 H+ <=> 4-Hydroxylamino-2,6-dinitrotoluene + 2 NAD+ + H2O (R08017, EC 1.-.-.-). Catalysed by N-ethylmaleimide reductase: nemA.
Trinitrotoluene => 2-Hydroxylamino-4,6-dinitrotoluene. Trinitrotoluene + 2 NADH + 2 H+ <=> 2-Hydroxylamino-4,6-dinitrotoluene + 2 NAD+ + H2O (R08042, EC 1.-.-.-). Catalysed by N-ethylmaleimide reductase: nemA.

Name of this pathway: Nitrotoluene degradation - Oryzomicrobium terrae
KEGG pathway otr00633
Class: Metabolism > Xenobiotics biodegradation and metabolism
